Mannose type O-glycan biosynthesis - Parus major (Great Tit)
KEGG pathway pmaj00515
Organism: Parus major (Great Tit) (Eukaryotes > Animals > Birds > Passeriformes)
Genes are placed on KEGG's reference pathway by orthology. The organism may not use every step.
Class: Metabolism > Glycan biosynthesis and metabolism

[O-glycan biosynthesis, mannose type (core M3) (module M00872, partly present)]
1) Dolichyl phosphate D-mannose + [Protein]-L-serine => (Man)1 (Ser/Thr)1. Dolichyl phosphate D-mannose + [Protein]-L-serine <=> Dolichyl phosphate + G13027 (R07620, EC 2.4.1.109). Catalysed by dolichyl-phosphate-mannose-protein mannosyltransferase: POMT2 (107205785), POMT1 (107211976).
2) (Man)1 (Ser/Thr)1 => (GlcNAc)1 (Man)1 (Ser/Thr)1. UDP-N-acetyl-D-glucosamine + G13027 <=> UDP + G13087 (R11407, EC 2.4.1.312). Catalysed by protein O-mannose beta-1,4-N-acetylglucosaminyltransferase: POMGNT2 (107201055).
3) (GlcNAc)1 (Man)1 (Ser/Thr)1 => O-mannose core M3. G13087 + UDP-N-acetyl-D-galactosamine <=> O-mannose core M3 + UDP (R12292, EC 2.4.1.313). Catalysed by beta-1,3-N-acetylgalactosaminyltransferase 2: B3GALNT2 (107201263).
4) O-mannose core M3 => Phospho-core M3. O-mannose core M3 + ATP <=> Phospho-core M3 + ADP (R12293, EC 2.7.1.183). Catalysed by glycoprotein-mannosyl O6-kinase: POMK (107202634).
5) New starting compound: CTP + D-Ribitol 5-phosphate => CDP-ribitol. CTP + D-Ribitol 5-phosphate <=> Diphosphate + CDP-ribitol (R02921, EC 2.7.7.40). Catalysed by D-ribitol-5-phosphate cytidylyltransferase: CRPPA (107199782).
6) CDP-ribitol + Phospho-core M3 => (GalNAc)1 (GlcNAc)1 (Man)1 (Rib-ol)1 (P)2 (Ser/Thr)1. Phospho-core M3 + CDP-ribitol <=> G13093 + CMP (R12294, EC 2.7.8.-). Catalysed by fukutin: FKTN (107198415).
7) (GalNAc)1 (GlcNAc)1 (Man)1 (Rib-ol)1 (P)2 (Ser/Thr)1 => (GalNAc)1 (GlcNAc)1 (Man)1 (Rib-ol)2 (P)3 (Ser/Thr)1. Reaction R12295. No gene is listed for this step.
8) (GalNAc)1 (GlcNAc)1 (Man)1 (Rib-ol)2 (P)3 (Ser/Thr)1 => (GalNAc)1 (GlcNAc)1 (Man)1 (Rib-ol)2 (Xyl)1 (P)3 (Ser/Thr)1. UDP-D-xylose + G13094 <=> UDP + G13095 (R12244, EC 2.4.2.61). Catalysed by alpha-dystroglycan beta1,4-xylosyltransferase: RXYLT1 (107205102).
9) (GalNAc)1 (GlcNAc)1 (Man)1 (Rib-ol)2 (Xyl)1 (P)3 (Ser/Thr)1 => (GalNAc)1 (GlcA)1 (GlcNAc)1 (Man)1 (Rib-ol)2 (Xyl)1 (P)3 (Ser/Thr)1. Reaction R12296. No gene is listed for this step.
10) (GalNAc)1 (GlcA)1 (GlcNAc)1 (Man)1 (Rib-ol)2 (Xyl)1 (P)3 (Ser/Thr)1 => (GalNAc)1 (GlcA)1 (GlcNAc)1 (Man)1 (Rib-ol)2 (Xyl)2 (P)3 (Ser/Thr)1. G13096 + UDP-D-xylose <=> G13097 + UDP (R12297, EC 2.4.2.-). Catalysed by glycosyltransferase-like protein LARGE: LARGE1 (107204694), LARGE2 (107206293).
11) (GalNAc)1 (GlcA)1 (GlcNAc)1 (Man)1 (Rib-ol)2 (Xyl)2 (P)3 (Ser/Thr)1 => (GalNAc)1 (GlcA)2 (GlcNAc)1 (Man)1 (Rib-ol)2 (Xyl)2 (P)3 (Ser/Thr)1. G13097 + UDP-D-glucuronate <=> G13098 + UDP (R12298, EC 2.4.1.-). Catalysed by glycosyltransferase-like protein LARGE: LARGE1, LARGE2.

[Further reactions]
  (Man)1 (Ser/Thr)1 => (GlcNAc)1 (Man)1 (Ser/Thr)1. UDP-N-acetyl-D-glucosamine + G13027 <=> UDP + G13026 (R07619, EC 2.4.1.-). Catalysed by beta-1,2-N-acetylglucosaminyltransferase: POMGNT1 (107208312).
  (GlcNAc)1 (Man)1 (Ser/Thr)1 => (GlcNAc)2 (Man)1 (Ser/Thr)1. UDP-N-acetyl-D-glucosamine + G13026 <=> UDP + G13028 (R07621, EC 2.4.1.-). Catalysed by mannosyl alpha-1,6-glycoprotein beta-1,6-N-acetyl-glucosaminyltransferase, isozyme B: MGAT5B (107212588).

[Other genes on the map]
  B4GALT1 (107198186): beta-1,4-galactosyltransferase 1 isoform X1 [K07966; EC 2.4.1.22, 2.4.1.90, 2.4.1.38, 2.4.1.-]
  B4GALT2 (107208264): beta-1,4-galactosyltransferase 2 [K07967; EC 2.4.1.22, 2.4.1.90, 2.4.1.38, 2.4.1.-]
  107206030: beta-1,4-galactosyltransferase 3 [K07968; EC 2.4.1.90, 2.4.1.38, 2.4.1.-]
  ST3GAL3 (107208043): CMP-N-acetylneuraminate-beta-1,4-galactoside alpha-2,3-sialyltransferase isoform X1 [K00781; EC 2.4.3.6]
  107212820: galactosylgalactosylxylosylprotein 3-beta-glucuronosyltransferase 1-like isoform X1 [K00735; EC 2.4.1.135]
  B3GAT1 (107214391): galactosylgalactosylxylosylprotein 3-beta-glucuronosyltransferase 1 isoform X1 [K00735; EC 2.4.1.135]
  B3GAT2 (107201433): galactosylgalactosylxylosylprotein 3-beta-glucuronosyltransferase 2 [K10157; EC 2.4.1.135]
  CHST10 (107207354): carbohydrate sulfotransferase 10 [K09674; EC 2.8.2.-]
  FUT9 (107202583): alpha-(1,3)-fucosyltransferase 9 isoform X1 [K03663; EC 2.4.1.152]
  FUT4 (107210698): alpha-(1,3)-fucosyltransferase 4 [K07632; EC 2.4.1.-]
